Asparagine biosynthesis in Pengzhenrongella sicca LRZ-2

Genome GCF_017569225.1 (Actinomycetota); 1 of 2 orthologous groups present.

- AsnB, Asparagine synthetase B (glutamine-hydrolyzing) (COG0367; EC 6.3.5.4): J4E96_RS19625 (WP_227423700.1, 348 aa)
Not found in this genome: AsnA (COG2502)
